Organism: Citrus sinensis

Inferred computationally, by protein orthology, from the curated rice pathway; names of forms and residue numbers follow that pathway's proteins.

Steps:

Step 1: Expression of ARF3
Outputs: Homologues of ARF15
Compartment: nucleoplasm
Where:
  Homologues of ARF15 = any of orange1.1g004532m, orange1.1g004436m, orange1.1g004106m, orange1.1g004489m, orange1.1g012439m

Genes (5): orange1.1g004106m, orange1.1g004436m, orange1.1g004489m, orange1.1g004532m, orange1.1g012439m

Name of the pathway: Lateral root emergence
Plant Reactome R-CSI-9675304; GO: lateral root development (GO:0048527)

Parent pathway: Lateral root development